TRNA-queuosine biosynthesis in Pelagibacterium lacus

Class: tRNA modification. Proteins placed by automatic annotation (unreviewed entries).

Member: tRNA-guanosine(34) preQ1 transglycosylase (EC 2.4.2.29). Genes: tgt (DVH29_07655, A0A369WB57)
  7-aminomethyl-7-carbaguanine + guanosine(34) in tRNA = 7-aminomethyl-7-carbaguanosine(34) in tRNA + guanine [RHEA:24104]
Member: S-adenosylmethionine:tRNA ribosyltransferase-isomerase (EC 2.4.99.17). Genes: queA (DVH29_07650, A0A369W7J0)
  7-aminomethyl-7-carbaguanosine(34) in tRNA + S-adenosyl-L-methionine = epoxyqueuosine(34) in tRNA + adenine + L-methionine + 2 H(+) [RHEA:32155]
Member: epoxyqueuosine reductase (EC 1.17.99.6). Genes: queG (DVH29_06525, A0A369W437)
  epoxyqueuosine(34) in tRNA + AH2 = queuosine(34) in tRNA + A + H2O [RHEA:32159]
